EMBL GEMs Chthonomonas calidirosea T49: Glyoxylate and dicarboxylate metabolism
Organism: Chthonomonas calidirosea T49
4 reactions and 5 genes.
The model file names no subsystems; reactions are grouped by the subsystem or pathway that their identifiers have in BiGG, VMH, KEGG or MetaCyc, so a group may be only a fragment of its pathway.

- Glycolate + O2 → Glyoxylate + Hydrogen peroxide in the cytosol. Glycolate oxidase (EC 1.1.3.15), encoded by WP_016481568.1 and WP_016481698.1 and WP_016483192.1.
- Glyoxylate + H2O + Nicotinamide adenine dinucleotide → 2 H+ + Nicotinamide adenine dinucleotide - reduced + Oxalate in the cytosol. Glyoxylate oxidase, encoded by WP_016481633.1.
- Glyoxylate + L-Serine ⇌ Glycine + Hydroxypyruvate in the cytosol. Serine-glyoxilate aminotransferase (EC 2.6.1.45), no gene assigned.
- Glycine + H2O + O2 → Glyoxylate + Hydrogen peroxide + Ammonium in the cytosol. Glycine oxidase (EC 1.4.3.19, 1.4.3.3), encoded by WP_016482998.1.

Genes: WP_016481633.1, WP_016481568.1, WP_016481698.1, WP_016483192.1, WP_016482998.1